# Phosphotransferase system (PTS) - Rodentibacter pneumotropicus
KEGG pathway rpne02060
Organism: Rodentibacter pneumotropicus (Prokaryotes > Bacteria > other Gammaproteobacteria > Rodentibacter)
Genes are placed on KEGG's reference pathway by orthology. The organism may not use every step.
Class: Environmental Information Processing > Membrane transport

The phosphoenolpyruvate (PEP)-dependent phosphotransferase system (PTS) is a major mechanism used by bacteria for uptake of carbohydrates, particularly hexoses, hexitols, and disaccharides, where the source of energy is from PEP. The PTS consists of two general components, enzyme I (EI) and histidine phosphocarrier protein (HPr), and of membrane-bound sugar specific permeases (enzymes II). Each enzyme II (EII) complex consists of one or two hydrophobic integral membrane domains (domains C and D) and two hydrophilic domains (domains A and B). EII complexes may exist as distinct proteins or as a single multidomain protein. The PTS catalyzes the uptake of carbohydrates and their conversion into their respective phosphoesters during transport. There are four successive phosphoryl transfers in the PTS. Initial autophosphorylation of EI, using PEP as a substrate, is followed by transfer of the phosphoryl group from EI to HPr. EIIA catalyzes the self-phosphoryl transfer from HPr after which the phosphoryl group is transferred to histidine or cysteine residues of EIIB. The sugar is transported through the membrane-bound EIIC and is phosphorylated by the appropriate sugar-specific EIIB.

## Interactions and regulation (reference wiring, genes placed by orthology)
* ptsI_1 activates ptsH by phosphorylation.
* ptsH activates the complex of crr_1/crr_2 + ptsG_4/ptsG_5, nagE, crr_1/crr_2, scrA, the complex of treB + crr_1/crr_2, the complex of manZ_2 + manY + manX_2 and the complex of ulaA_1/ulaA_2 + ulaC_1 + ulaA_1 by phosphorylation.
* The complex of crr_1/crr_2 + ptsG_4/ptsG_5 is linked to D-Glucose 6-phosphate (relation type not given).
* The complex of manZ_2 + manY + manX_2 is linked to D-Mannose 6-phosphate (relation type not given).
* nagE is linked to N-Acetyl-D-glucosamine 6-phosphate (relation type not given).
* crr_1/crr_2 is linked to Maltose 6'-phosphate/D-Glucose 6-phosphate (relation type not given).
* scrA is linked to Sucrose 6-phosphate (relation type not given).
* crr_1/crr_2 is linked to Arbutin 6-phosphate/Salicin 6-phosphate/6-Phospho-beta-D-glucosyl-(1,4)-D-glucose (relation type not given).
* crr_1/crr_2 is linked to N-Acetylmuramic acid 6-phosphate (relation type not given).
* The complex of treB + crr_1/crr_2 is linked to alpha,alpha'-Trehalose 6-phosphate (relation type not given).
* The complex of ulaA_1/ulaA_2 + ulaC_1 + ulaA_1 is linked to L-Ascorbate 6-phosphate (relation type not given).
* ptsI_1 activates fruB/ptsH by phosphorylation.
* fruB/ptsH activates fruA by phosphorylation.
* D-Glucose is linked to the complex of crr_1/crr_2 + ptsG_4/ptsG_5 (relation type not given).
* D-Mannose is linked to the complex of manZ_2 + manY + manX_2 (relation type not given).
* fruK is linked to beta-D-Fructose 1,6-bisphosphate (relation type not given).
* N-Acetyl-D-glucosamine is linked to nagE (relation type not given).
* Maltose/D-Glucose is linked to crr_1/crr_2 (relation type not given).
* Sucrose is linked to scrA (relation type not given).
* Arbutin/Salicin/Cellobiose is linked to crr_1/crr_2 (relation type not given).
* alpha,alpha-Trehalose is linked to the complex of treB + crr_1/crr_2 (relation type not given).
* N-Acetylmuramate is linked to crr_1/crr_2 (relation type not given).
* Ascorbate is linked to the complex of ulaA_1/ulaA_2 + ulaC_1 + ulaA_1 (relation type not given).

## Genes
* ptsI_1 (NCTC8284_02896): phosphoenolpyruvate-protein phosphotransferase [K08483; EC 2.7.3.9]
* ptsH (NCTC8284_02898): phosphocarrier protein HPr [K02784]
* crr_1 (NCTC8284_02894): glucose-specific phosphotransferase enzyme IIA component [K02777; EC 2.7.1.-]
* crr_2 (NCTC8284_02895): glucose-specific phosphotransferase enzyme IIA component [K02777; EC 2.7.1.-]
* ptsG_4 (NCTC8284_03557): PTS system glucose-specific transporter subunit IICBA [K02779; EC 2.7.1.199]
* ptsG_5 (NCTC8284_03558): PTS system glucose-specific transporter subunit IICBA [K02779; EC 2.7.1.199]
* nagE (NCTC8284_03407): PTS system N-acetylglucosamine-specific transporter subunit IICBA [K02804; EC 2.7.1.193]
* ptsG_1 (NCTC8284_02380): EIICBA-Glc [K20108; EC 2.7.1.208]
* ptsG_2 (NCTC8284_02381): PTS system glucose-specific transporter subunit IICBA [K20108; EC 2.7.1.208]
* ptsG_3 (NCTC8284_02384): PTS system glucose-specific transporter subunit IICBA [K20108; EC 2.7.1.208]
* scrA (NCTC8284_01237): PTS system sucrose-specific transporter subunit IIBC [K02810; EC 2.7.1.211]
* treB (NCTC8284_03253): PTS system trehalose-specific transporter subunit IIBC [K02819; EC 2.7.1.201]
* manX_2 (NCTC8284_02847): PTS system mannose-specific EIIAB component [K02794; EC 2.7.1.191]
* manY (NCTC8284_02848): mannose permease IIC component [K02795]
* manZ_2 (NCTC8284_02850): mannose permease IID component [K02796]
* ulaC_1 (NCTC8284_01611): ascorbate-specific phosphotransferase enzyme IIA component [K02821; EC 2.7.1.194]
* ulaA_1 (NCTC8284_01613): PTS system ascorbate-specific transporter subunit IICB [K02822, K03475; EC 2.7.1.194]
* ulaA_2 (NCTC8284_01614): PTS system ascorbate-specific transporter subunit IICB [K03475]
* fruB (NCTC8284_00266): multiphosphoryl transfer protein [K11183; EC 2.7.1.202]
* fruA (NCTC8284_00269): PTS system fructose-specific transporter subunit IIBC [K02770; EC 2.7.1.202]
* fruK (NCTC8284_00267): 1-phosphofructokinase [K00882; EC 2.7.1.56]
